Organism: Shewanella polaris. Proteins placed by automatic annotation (unreviewed entries).

Member: glycerol-3-phosphate dehydrogenase [NAD(P)(+)] (EC 1.1.1.94); glycerol-3-phosphate dehydrogenase (NAD(+)) (EC 1.1.1.8). Genes: gpsA (FH971_19650, A0A4Y5YK87)
  sn-glycerol 3-phosphate + NAD(+) = dihydroxyacetone phosphate + NADH + H(+) [RHEA:11092]
  sn-glycerol 3-phosphate + NADP(+) = dihydroxyacetone phosphate + NADPH + H(+) [RHEA:11096]

Pathway: glycerophospholipid metabolism (membrane lipid metabolism) in Shewanella polaris.
